MapMan bin: Protein homeostasis > autophagy > initiation complex > accessory component ATG101
Species: Chara braunii
Database: MapMan bin assignment (PLAZA 5.0)
Identifier: 19.3.1.4
Parent bin: Protein homeostasis > autophagy > initiation complex

Genes assigned to this bin (1):
- CBR_g23008
